Pathway: Penicillin and cephalosporin biosynthesis - Frigoriglobus tundricola
KEGG pathway ftj00311
Organism: Frigoriglobus tundricola (Prokaryotes > Bacteria > Planctomycetota > Frigoriglobus)
Projected from a reference pathway through KEGG orthologs, so not all of it need apply to this organism.
Class: Metabolism > Biosynthesis of other secondary metabolites

Penicillins (Penams) and cephalosporins (cephems) are beta-lactam antibiotics containing 6-aminopenicillanate (6-APA) and 7-aminocephalosporanate (7-ACA) nuclei, respectively. 6-APA and 7-ACA are key intermediates for a variety of semisynthetic penicillin and cephalosporin derivatives. Penicillins are produced only by fungi, while cephalosporins (including cephamycins) are produced by fungi and bacteria. Both antibiotics are synthesized from L-2-aminoadipate, L-cysteine and L-valine through a common pathway. It starts with the condensation of these three amino acids by the non-ribosomal peptide synthetase to form the tripeptide delta-(L-2-aminoadipyl)-L-cysteinyl-D-valine (ACV). The linear ACV tripeptide is then converted to bicyclic isopenicillin N by isopenicillin N synthase, in which the beta-lactam ring is formed. Isopenicillin N is the branch point of penicillin and cephalosporin pathways.

## Reactions
- Isopenicillin N <=> Penicillin N (R04147, EC 5.1.1.17). Catalysed by isopenicillin-N epimerase: FTUN_5065.
- Penicillin => 6-Aminopenicillanate. Penicillin + H2O <=> Carboxylate + 6-Aminopenicillanate (R02170, EC 3.5.1.11). Catalysed by penicillin G amidase: FTUN_4521.
- Penicillin => Penicilloic acid. Penicillin + H2O <=> Penicilloic acid (R06363, EC 3.5.2.6). Catalysed by beta-lactamase class A: FTUN_4780.

## Other genes on the map
- FTUN_7410: hypothetical protein [K19200]
